# Novobiocin biosynthesis - Gynuella sunshinyii
KEGG pathway gsn00401
Organism: Gynuella sunshinyii (Prokaryotes > Bacteria > other Gammaproteobacteria > Gynuella)
Derived from the reference map by orthology, which does not show that the pathway is active here.
Class: Metabolism > Biosynthesis of other secondary metabolites

[Reactions]
  L-Tyrosine <=> 3-(4-Hydroxyphenyl)pyruvate. L-Tyrosine + 2-Oxoglutarate <=> 3-(4-Hydroxyphenyl)pyruvate + L-Glutamate (R00734, EC 2.6.1.1, 2.6.1.9). Catalysed by aspartate aminotransferase: YC6258_03256, YC6258_05884; histidinol-phosphate aminotransferase: YC6258_04416, YC6258_04467.
  Prephenate => 3-(4-Hydroxyphenyl)pyruvate. Prephenate + NAD+ <=> 3-(4-Hydroxyphenyl)pyruvate + CO2 + NADH + H+ (R01728, EC 1.3.1.12). Catalysed by cyclohexadieny/prephenate dehydrogenase: YC6258_04415.
